Pag.B14G001653.1.v3.1
Organism: Populus alba x Populus glandulosa

Ligands in cell-cell communication lists:
1. Pag.A04G000208.1.v3.1: listed by PlantPhoneDB; from orthologs
2. Pag.A05G002402.1.v3.1: listed by PlantPhoneDB; from orthologs
3. Pag.A05G002402.2.v3.1: listed by PlantPhoneDB; from orthologs
4. Pag.A05G002636.1.v3.1: listed by PlantPhoneDB; from orthologs
5. Pag.A05G002636.2.v3.1: listed by PlantPhoneDB; from orthologs
6. Pag.A06G000956.1.v3.1: listed by PlantPhoneDB; from orthologs
7. Pag.A06G000956.2.v3.1: listed by PlantPhoneDB; from orthologs
8. Pag.A13G001159.1.v3.1: listed by PlantPhoneDB; from orthologs
9. Pag.A16G000818.2.v3.1: listed by PlantPhoneDB; from orthologs
10. Pag.B04G000216.1.v3.1: listed by PlantPhoneDB; from orthologs
11. Pag.B05G002383.1.v3.1: listed by PlantPhoneDB; from orthologs
12. Pag.B05G002383.2.v3.1: listed by PlantPhoneDB; from orthologs
13. Pag.B06G000856.2.v3.1: listed by PlantPhoneDB; from orthologs
14. Pag.B13G000015.1.v3.1: listed by PlantPhoneDB; from orthologs
15. Pag.B13G001480.1.v3.1: listed by PlantPhoneDB; from orthologs
16. Pag.B14G001416.1.v3.1: listed by PlantPhoneDB; from orthologs